UDP-N-acetyl-alpha-D-glucosamine biosynthesis in Toxocara canis

Class: Nucleotide-sugar biosynthesis. Proteins placed by automatic annotation (unreviewed entries).

Sub-pathway: N-acetyl-alpha-D-glucosamine 1-phosphate from alpha-D-glucosamine 6-phosphate (route I)
Step 1 of 2: glucosamine-phosphate N-acetyltransferase (EC 2.3.1.4). Genes: gna-1 (Tcan_17927, A0A0B2W126), A0A183UQC2
  D-glucosamine 6-phosphate + acetyl-CoA = N-acetyl-D-glucosamine 6-phosphate + CoA + H(+) [RHEA:10292]
Step 2 of 2: phosphoacetylglucosamine mutase (EC 5.4.2.3). Genes: PGM3 (Tcan_02593, A0A0B2VRN6), A0A183V3G3
  N-acetyl-alpha-D-glucosamine 1-phosphate = N-acetyl-D-glucosamine 6-phosphate [RHEA:23804]

Sub-pathway: alpha-D-glucosamine 6-phosphate from D-fructose 6-phosphate
Step 1 of 1: glutamine--fructose-6-phosphate transaminase (isomerizing) (EC 2.6.1.16). Genes: Gfpt1 (Tcan_07913, A0A0B2VLS6)
  D-fructose 6-phosphate + L-glutamine = D-glucosamine 6-phosphate + L-glutamate [RHEA:13237]
